Organism: Shimia isoporae. Proteins placed by automatic annotation (unreviewed entries).

Sub-pathway: 1-deoxy-D-xylulose 5-phosphate from D-glyceraldehyde 3-phosphate and pyruvate
Step 1 of 1: 1-deoxy-D-xylulose-5-phosphate synthase (EC 2.2.1.7). Genes: dxs (BXY66_2895, A0A4R1N626)
  D-glyceraldehyde 3-phosphate + pyruvate + H(+) = 1-deoxy-D-xylulose 5-phosphate + CO2 [RHEA:12605]

Pathway: 1-deoxy-D-xylulose 5-phosphate biosynthesis (metabolic intermediate biosynthesis) in Shimia isoporae.
